A KEGG organism pathway
Organism: Pseudomonas alkylphenolica (Prokaryotes > Bacteria > other Gammaproteobacteria > Pseudomonas)
Derived from the reference map by orthology, which does not show that the pathway is active here.

Reaction sequence 1
1. Pyruvate + Thiamin diphosphate => 2-(alpha-Hydroxyethyl)thiamine diphosphate. Pyruvate + Thiamin diphosphate <=> 2-(alpha-Hydroxyethyl)thiamine diphosphate + CO2 (R00014, EC 1.2.4.1). Catalysed by pyruvate dehydrogenase E1 component: PSAKL28_08970, PSAKL28_03720.
2. 2-(alpha-Hydroxyethyl)thiamine diphosphate + Enzyme N6-(lipoyl)lysine <=> [Dihydrolipoyllysine-residue acetyltransferase] S-acetyldihydrolipoyllysine + Thiamin diphosphate (R03270, EC 1.2.4.1). Catalysed by pyruvate dehydrogenase E1 component: PSAKL28_08970, PSAKL28_03720.
3. [Dihydrolipoyllysine-residue acetyltransferase] S-acetyldihydrolipoyllysine <=> Acetyl-CoA + Enzyme N6-(dihydrolipoyl)lysine. Acetyl-CoA + Enzyme N6-(dihydrolipoyl)lysine <=> CoA + [Dihydrolipoyllysine-residue acetyltransferase] S-acetyldihydrolipoyllysine (R02569, EC 2.3.1.12). Catalysed by pyruvate dehydrogenase E2 component (dihydrolipoyllysine-residue acetyltransferase): PSAKL28_03710.
- Alternative to steps 1-3: Pyruvate => Acetyl-CoA. Pyruvate + CoA + NAD+ <=> Acetyl-CoA + CO2 + NADH + H+ (R00209, EC 1.2.1.104). Catalysed by pyruvate dehydrogenase E1 component: PSAKL28_08970, PSAKL28_03720; dihydrolipoyl dehydrogenase: PSAKL28_36080, PSAKL28_52340, PSAKL28_37990; pyruvate dehydrogenase E2 component (dihydrolipoyllysine-residue acetyltransferase): PSAKL28_03710.
4. Enzyme N6-(dihydrolipoyl)lysine <=> Enzyme N6-(lipoyl)lysine. Enzyme N6-(dihydrolipoyl)lysine + NAD+ <=> Enzyme N6-(lipoyl)lysine + NADH + H+ (R07618, EC 1.8.1.4). Catalysed by dihydrolipoyl dehydrogenase: PSAKL28_36080, PSAKL28_52340, PSAKL28_37990.

Reaction sequence 2
1. Phosphoenolpyruvate + CO2 => Oxaloacetate. Orthophosphate + Oxaloacetate <=> H2O + Phosphoenolpyruvate + CO2 (R00345, EC 4.1.1.31). Catalysed by phosphoenolpyruvate carboxylase: PSAKL28_41390.
2. Oxaloacetate <=> (S)-Malate. (S)-Malate + NAD+ <=> Oxaloacetate + NADH + H+ (R00342, EC 1.1.1.37). Catalysed by malate dehydrogenase: PSAKL28_22680.

Further reactions
- (S)-Malate <=> Pyruvate + CO2. (S)-Malate + NADP+ <=> Pyruvate + CO2 + NADPH + H+ (R00216, EC 1.1.1.40). Catalysed by malate dehydrogenase (oxaloacetate-decarboxylating)(NADP+): PSAKL28_49770.
- Acetyl-CoA <=> Acetyl phosphate. Acetyl-CoA + Orthophosphate <=> CoA + Acetyl phosphate (R00230, EC 2.3.1.8). Catalysed by phosphate acetyltransferase: PSAKL28_45290.
- Pyruvate <=> Phosphoenolpyruvate. ATP + Pyruvate + H2O <=> AMP + Phosphoenolpyruvate + Orthophosphate (R00199, EC 2.7.9.2). Catalysed by pyruvate, water dikinase: PSAKL28_15750.
- Phosphoenolpyruvate => Pyruvate. ATP + Pyruvate <=> ADP + Phosphoenolpyruvate (R00200, EC 2.7.1.40). Catalysed by pyruvate kinase: PSAKL28_09820, PSAKL28_36930.
- Acetate <=> Acetyl-CoA. ATP + Acetate + CoA <=> ADP + Acetyl-CoA + Orthophosphate (R00229, EC 6.2.1.13). Catalysed by acetate---CoA ligase (ADP-forming): PSAKL28_23940.
- Acetate <=> Acetyl adenylate. ATP + Acetate <=> Diphosphate + Acetyl adenylate (R00316, EC 6.2.1.1). Catalysed by acetyl-CoA synthetase: PSAKL28_07430, PSAKL28_35450, PSAKL28_38280.
- Acetyl adenylate <=> Acetyl-CoA. Acetyl adenylate + CoA <=> AMP + Acetyl-CoA (R00236, EC 6.2.1.1). Catalysed by acetyl-CoA synthetase: PSAKL28_07430, PSAKL28_35450, PSAKL28_38280.
- Acetyl-CoA => Acetoacetyl-CoA. 2 Acetyl-CoA <=> CoA + Acetoacetyl-CoA (R00238, EC 2.3.1.9). Catalysed by acetyl-CoA C-acetyltransferase: PSAKL28_46920, PSAKL28_07410, PSAKL28_29980, PSAKL28_30770, PSAKL28_35430, PSAKL28_21750.
- Acetyl-CoA => (S)-Malate. (S)-Malate + CoA <=> Acetyl-CoA + H2O + Glyoxylate (R00472, EC 2.3.3.9). Catalysed by malate synthase: PSAKL28_03900.
- Pyruvate => Oxaloacetate. ATP + Pyruvate + HCO3- <=> ADP + Orthophosphate + Oxaloacetate (R00344, EC 6.4.1.1). Catalysed by pyruvate carboxylase subunit A: PSAKL28_52120; pyruvate carboxylase subunit B: PSAKL28_52110.
- Oxaloacetate => Pyruvate. Oxaloacetate <=> Pyruvate + CO2 (R00217, EC 4.1.1.112). Catalysed by oxaloacetate decarboxylase: PSAKL28_40210.
- Acetate <=> Acetyl-CoA. Succinyl-CoA + Acetate <=> Acetyl-CoA + Succinate (R10343, EC 2.8.3.18). Catalysed by succinyl-CoA:acetate CoA-transferase: PSAKL28_01350.
- Acetyl-CoA => Malonyl-CoA. ATP + Acetyl-CoA + HCO3- <=> ADP + Orthophosphate + Malonyl-CoA (R00742, EC 6.4.1.2). Catalysed by acetyl-CoA carboxylase, biotin carboxylase subunit: PSAKL28_47170; acetyl-CoA carboxylase carboxyl transferase subunit alpha: PSAKL28_40940; acetyl-CoA carboxylase carboxyl transferase subunit beta: PSAKL28_15270; acetyl-CoA carboxylase biotin carboxyl carrier protein: PSAKL28_47160.
- Acetyl-CoA => alpha-Isopropylmalate. alpha-Isopropylmalate + CoA <=> Acetyl-CoA + 3-Methyl-2-oxobutanoic acid + H2O (R01213, EC 2.3.3.13). Catalysed by 2-isopropylmalate synthase: PSAKL28_42220.
- (R)-Lactate => Pyruvate. (R)-Lactate + Acceptor <=> Pyruvate + Reduced acceptor (R00297, EC 1.1.99.6). Catalysed by D-lactate dehydrogenase: PSAKL28_07050.
- (R)-Lactate <=> Pyruvate. (R)-Lactate + NAD+ <=> Pyruvate + NADH + H+ (R00704, EC 1.1.1.28). Catalysed by D-lactate dehydrogenase: PSAKL28_12680.
- Oxaloacetate <=> Phosphoenolpyruvate. ATP + Oxaloacetate <=> ADP + Phosphoenolpyruvate + CO2 (R00341, EC 4.1.1.49). Catalysed by phosphoenolpyruvate carboxykinase (ATP): PSAKL28_02710.
- Phosphoenolpyruvate => Pyruvate. Nucleoside triphosphate + Pyruvate <=> NDP + Phosphoenolpyruvate (R02320, EC 2.7.1.40). Catalysed by pyruvate kinase: PSAKL28_09820, PSAKL28_36930.
- (S)-Malate <=> Fumarate. (S)-Malate <=> Fumarate + H2O (R01082, EC 4.2.1.2). Catalysed by fumarate hydratase, class I: PSAKL28_09800; fumarate hydratase, class II: PSAKL28_13640, PSAKL28_42960.
- (S)-Malate <=> Oxaloacetate. (S)-Malate + FAD <=> Oxaloacetate + FADH2 (R01257, EC 1.1.5.4). Catalysed by malate dehydrogenase (quinone): PSAKL28_45620, PSAKL28_16190.
- (S)-Lactate => Pyruvate. (S)-Lactate + 2 Ferricytochrome c <=> Pyruvate + 2 Ferrocytochrome c + 2 H+ (R00196, EC 1.1.2.3). Catalysed by L-lactate dehydrogenase (cytochrome): PSAKL28_07060.
- Ethanol <=> Acetaldehyde. Ethanol + NADP+ <=> Acetaldehyde + NADPH + H+ (R00746, EC 1.1.1.2). Catalysed by alcohol dehydrogenase (NADP+): PSAKL28_29900.
- Acetaldehyde <=> Acetyl-CoA. Acetaldehyde + CoA + NAD+ <=> Acetyl-CoA + NADH + H+ (R00228, EC 1.2.1.10). Catalysed by acetaldehyde/propanal dehydrogenase: PSAKL28_05970.
- Acetaldehyde <=> Acetate. Acetaldehyde + NAD+ + H2O <=> Acetate + NADH + H+ (R00710, EC 1.2.1.3). Catalysed by aldehyde dehydrogenase (NAD+): PSAKL28_30820, PSAKL28_23970.
- Acetaldehyde <=> Acetate. Acetaldehyde + NADP+ + H2O <=> Acetate + NADPH + H+ (R00711, EC 1.2.1.-). Catalysed by aldehyde dehydrogenase: PSAKL28_06260.
- Ethanol <=> Acetaldehyde. Ethanol + NAD+ <=> Acetaldehyde + NADH + H+ (R00754, EC 1.1.1.1). Catalysed by S-(hydroxymethyl)glutathione dehydrogenase / alcohol dehydrogenase: PSAKL28_40860; alcohol dehydrogenase: PSAKL28_23300.
- (R)-S-Lactoylglutathione => (R)-Lactate. (R)-S-Lactoylglutathione + H2O <=> Glutathione + (R)-Lactate (R01736, EC 3.1.2.6). Catalysed by hydroxyacylglutathione hydrolase: PSAKL28_35570, PSAKL28_45330.
- (R)-S-Lactoylglutathione <=> Methylglyoxal. (R)-S-Lactoylglutathione <=> Glutathione + Methylglyoxal (R02530, EC 4.4.1.5). Catalysed by lactoylglutathione lyase: PSAKL28_21630.

Other genes on the map
- PSAKL28_08480: 2-hydroxyacid dehydrogenase [K00090; EC 1.1.1.79, 1.1.1.81, 1.1.1.215]

This pathway is Pyruvate metabolism - Pseudomonas alkylphenolica.
KEGG pathway palk00620
Class: Metabolism > Carbohydrate metabolism

Modules complete in this genome
- CAM (Crassulacean acid metabolism), dark (M00168)
- Pyruvate oxidation, pyruvate => acetyl-CoA (M00307)
